A KEGG organism pathway
Organism: Euzebyella marina (Prokaryotes > Bacteria > Bacteroidota > Euzebyella)
Projected from a reference pathway through KEGG orthologs, so not all of it need apply to this organism.

Reactions:
* Anthraniloyl-CoA => 2-Methylquinolin-4-ol. Anthraniloyl-CoA + 2 Malonyl-CoA <=> 2-Methylquinolin-4-ol + 3 CO2 + 3 CoA (R12049, EC 2.3.1.-). Catalysed by acyl carrier protein: D1013_18980, D1013_19050, D1013_12445, D1013_00585.
* O-Phospho-L-serine => N-[(2S)-2-Amino-2-carboxyethyl]-L-glutamate. O-Phospho-L-serine + L-Glutamate <=> N-[(2S)-2-Amino-2-carboxyethyl]-L-glutamate + Orthophosphate (R11705, EC 2.5.1.140). Catalysed by N-(2-amino-2-carboxyethyl)-L-glutamate synthase: sbnA (D1013_08800).

The pathway described above: Biosynthesis of various antibiotics - Euzebyella marina
KEGG pathway emar00998
Class: Metabolism > Biosynthesis of other secondary metabolites
